Histidine metabolism in Xanthomonas phaseoli pv. manihotis str. CIO151
Subsystem of Xam_Biomass&Xanthan(completed_mar15)_model (davidoctaviobotero/Xpm_metabolic_model), a genome-scale metabolic model of Xanthomonas phaseoli pv. manihotis str. CIO151. It holds 16 reactions and 23 genes.
The model file names no subsystems; reactions are grouped by the subsystem or pathway that their identifiers have in BiGG, VMH, KEGG or MetaCyc, so a group may be only a fragment of its pathway.

- ATP C10H12N5O13P3 + 5-Phospho-alpha-D-ribose 1-diphosphate => Diphosphate + 1-(5-Phosphoribosyl)-ATP in the cytosol. ATP phosphoribosyltransferase (EC 2.4.2.17), encoded by 1185660.4.peg.1872.
- H2O + 1-(5-Phosphoribosyl)-ATP => H+ + Diphosphate + 1-(5-Phosphoribosyl)-AMP in the cytosol. Phosphoribosyl-ATP diphosphatase, chloroplast (EC 3.6.1.31), encoded by 1185660.4.peg.1879 and 1185660.4.peg.1879.
- 1-(5-Phosphoribosyl)-5-[(5-phosphoribosylamino)methylideneamino]imidazole-4-carboxamide <=> H2O + 1-(5-Phosphoribosyl)-AMP in the cytosol. Phosphoribosyl-AMP cyclohydrolase, chloroplast (EC 3.5.4.19), encoded by (1185660.4.peg.1879 and 1185660.4.peg.1879) or 1185660.4.peg.2465.
- H+ + L-Histidine <=> CO2 + Histamine extracellular in the cytosol. Histidine decarboxylase (EC 4.1.1.22, 4.1.1.28), encoded by 1185660.4.peg.850.
- 3 H+ + L-Histidine + 2 NADH <=> H2O + L-Histidinol + 2 NAD+ in the cytosol. Histidinol dehydrogenase, cytosol (EC 1.1.1.23), encoded by 1185660.4.peg.1873.
- L-Histidine => Ammonium + Urocanate C6H5N2O2 in the cytosol. Histidase r (EC 4.3.1.3), encoded by 1185660.4.peg.1498.
- H2O + Urocanate C6H5N2O2 <=> 4iz5pp in the cytosol. Urocanase (EC 4.2.1.49), encoded by 1185660.4.peg.1496.
- 4iz5pp + H2O => N-Formimidoyl-L-glutamate in the cytosol. Imidazolonepropionase (EC 3.5.2, 3.5.2.7), encoded by 1185660.4.peg.1499 or 1185660.4.peg.3883.
- H2O + L-Histidinol phosphate => L-Histidinol + Phosphate in the cytosol. Histidinol-phosphatase (EC 3.1.3.15), encoded by 1185660.4.peg.1875.
- H2O + Imidazole-4-acetaldehyde + NAD+ => 2 H+ + Imidazole-4-acetate + NADH in the cytosol. Imidazole acetaldeyde dehydrogenase (EC 1.2.1.3), encoded by 1185660.4.peg.4081 or 1185660.4.peg.4079 or 1185660.4.peg.4080 or 1185660.4.peg.911.
- N-Formyl-L-glutamate + H2O <=> Formate + L-Glutamate in the cytosol. N-Formyl-L-glutamate amidohydrolase (EC 3.5.1.68), encoded by 1185660.4.peg.1497.
- foam + L-Glutamate => N-Formimidoyl-L-glutamate + H2O in the cytosol. Formimidoylglutamase (EC 3.5.3.8), encoded by 1185660.4.peg.495.
- 1-(5-Phosphoribosyl)-5-[(5-phosphoribosylamino)methylideneamino]imidazole-4-carboxamide <=> 5-[(5-phospho-1-deoxyribulos-1-ylamino)methylideneamino]-1-(5-phosphoribosyl)imidazole-4-carboxamide in the cytosol. 1-(5-phosphoribosyl)-5-[(5-phosphoribosylamino)methylideneamino]imidazole-4-carboxamide isomerase, chloroplast (EC 5.3.1.16), encoded by 1185660.4.peg.1877.
- L-Glutamine + 5-[(5-phospho-1-deoxyribulos-1-ylamino)methylideneamino]-1-(5-phosphoribosyl)imidazole-4-carboxamide => 5-Amino-1-(5-Phospho-D-ribosyl)imidazole-4-carboxamide + D-erythro-1-(Imidazol-4-yl)glycerol 3-phosphate + L-Glutamate + H+ in the cytosol. Imidazole-glycerol-3-phosphate synthase (EC 2.4.2.-, 4.1.3.-, 4.3.2.), encoded by (1185660.4.peg.1876 and 1185660.4.peg.1878) or 1185660.4.peg.706.
- D-erythro-1-(Imidazol-4-yl)glycerol 3-phosphate => H2O + 3-(Imidazol-4-yl)-2-oxopropyl phosphate in the cytosol. Imidazoleglycerol-phosphate dehydratase (EC 4.2.1.19), encoded by 1185660.4.peg.1875 or (1185660.4.peg.4405 or 1185660.4.peg.3491).
- AMP C10H12N5O7P + H+ + 5-Phospho-alpha-D-ribose 1-diphosphate <=> ATP C10H12N5O13P3 + Alpha-D-Ribose 5-phosphate in the cytosol. Phosphoribosylpyrophosphate synthetase (EC 2.7.6.1), encoded by 1185660.4.peg.978.